L-proline biosynthesis in Habropoda laboriosa

Class: Amino-acid biosynthesis. Proteins placed by automatic annotation (unreviewed entries).

Sub-pathway: L-glutamate 5-semialdehyde from L-glutamate
Step 2 of 2: glutamate-5-semialdehyde dehydrogenase (EC 1.2.1.41); glutamate 5-kinase (EC 2.7.2.11). Genes: WH47_03423 (A0A0L7RBT4)
  L-glutamate 5-semialdehyde + phosphate + NADP(+) = L-glutamyl 5-phosphate + NADPH + H(+) [RHEA:19541]
  L-glutamate + ATP = L-glutamyl 5-phosphate + ADP [RHEA:14877]

Sub-pathway: L-glutamate 5-semialdehyde from L-ornithine
Step 1 of 1: ornithine aminotransferase (EC 2.6.1.13). Genes: WH47_11248 (A0A0L7QKN5), WH47_11247 (A0A0L7QKW8)
  a 2-oxocarboxylate + L-ornithine = L-glutamate 5-semialdehyde + an L-alpha-amino acid [RHEA:13877]

Sub-pathway: L-proline from L-glutamate 5-semialdehyde
Step 1 of 1: pyrroline-5-carboxylate reductase (EC 1.5.1.2). Genes: WH47_08013 (A0A0L7QPP0), WH47_05701 (A0A0L7QQL9)
  L-proline + NAD(+) = (S)-1-pyrroline-5-carboxylate + NADH + 2 H(+) [RHEA:14105]
  L-proline + NADP(+) = (S)-1-pyrroline-5-carboxylate + NADPH + 2 H(+) [RHEA:14109]
